Pyridoxal 5'-phosphate salvage in Schumannella luteola

Class: Cofactor metabolism. Proteins placed by automatic annotation (unreviewed entries).

Sub-pathway: pyridoxal 5'-phosphate from pyridoxine 5'-phosphate
Step 1 of 1: pyridoxal 5'-phosphate synthase (EC 1.4.3.5). Genes: pdxH (BJ979_001853, A0A852YHA9)
  pyridoxine 5'-phosphate + O2 = pyridoxal 5'-phosphate + H2O2 [RHEA:15149]
  pyridoxamine 5'-phosphate + O2 + H2O = pyridoxal 5'-phosphate + H2O2 + NH4(+) [RHEA:15817]
